# Glutathione metabolism - Pseudomonas nanhaiensis
KEGG pathway pnn00480
Organism: Pseudomonas nanhaiensis (Prokaryotes > Bacteria > other Gammaproteobacteria > Halopseudomonas)
Projected from a reference pathway through KEGG orthologs, so not all of it need apply to this organism.
Only part of this genome's gene assignments is listed here.
Class: Metabolism > Metabolism of other amino acids

## Glutathione biosynthesis, glutamate => glutathione (module M00118, complete in this genome)
(1) L-Glutamate => gamma-L-Glutamyl-L-cysteine. ATP + L-Glutamate + L-Cysteine <=> ADP + Orthophosphate + gamma-L-Glutamyl-L-cysteine (R00894, EC 6.3.2.2). Catalysed by glutamate---cysteine ligase: KEM63_15875.
(2) gamma-L-Glutamyl-L-cysteine => Glutathione. ATP + gamma-L-Glutamyl-L-cysteine + Glycine <=> ADP + Orthophosphate + Glutathione (R00497, EC 6.3.2.3). Catalysed by glutathione synthase: gshB (KEM63_15940).

## Further reactions
- 5-Oxoproline => L-Glutamate. ATP + 5-Oxoproline + 2 H2O <=> ADP + Orthophosphate + L-Glutamate (R00251, EC 3.5.2.9). Catalysed by 5-oxoprolinase (ATP-hydrolysing) subunit A: KEM63_00250.
- NADPH + Glutathione disulfide => NADP+ + Glutathione. 2 Glutathione + NADP+ <=> Glutathione disulfide + NADPH + H+ (R00115, EC 1.8.1.7). Catalysed by glutathione reductase (NADPH): gorA (KEM63_08165).
- Glutathione => Glutathione disulfide. Hydrogen peroxide + 2 Glutathione <=> Glutathione disulfide + 2 H2O (R00274, EC 1.11.1.9). Catalysed by glutathione peroxidase: KEM63_10000.
- Glutathione => Cys-Gly + L-Glutamate. Glutathione + H2O <=> Cys-Gly + L-Glutamate (R00494, EC 3.4.19.13). Catalysed by gamma-glutamyltranspeptidase / glutathione hydrolase: ggt (KEM63_14900), ggt (KEM63_16175).
- Cys-Gly => Glycine + L-Cysteine. Cys-Gly + H2O <=> L-Cysteine + Glycine (R00899, EC 3.4.11.1, 3.4.11.2). Catalysed by leucyl aminopeptidase: KEM63_13870; aminopeptidase N: pepN (KEM63_09580).
- Glutathione + L-Amino acid => (5-L-Glutamyl)-L-amino acid + Cys-Gly. Glutathione + L-Amino acid <=> Cys-Gly + (5-L-Glutamyl)-L-amino acid (R01262, EC 2.3.2.2). Catalysed by gamma-glutamyltranspeptidase / glutathione hydrolase: ggt.
- RX + Glutathione => R-S-Glutathione. RX + Glutathione <=> Halide + R-S-Glutathione (R03522, EC 2.5.1.18). Catalysed by glutathione S-transferase: KEM63_00680, KEM63_06835, KEM63_09980, KEM63_11155.
- R-S-Glutathione => R-S-Cysteinylglycine + L-Glutamate. R-S-Glutathione + H2O <=> R-S-Cysteinylglycine + L-Glutamate (R03916, EC 2.3.2.2). Catalysed by gamma-glutamyltranspeptidase / glutathione hydrolase: ggt.
- R-S-Cysteinylglycine => S-Substituted L-cysteine + Glycine. R-S-Cysteinylglycine + H2O <=> S-Substituted L-cysteine + Glycine (R04951, EC 3.4.11.1, 3.4.11.2). Catalysed by leucyl aminopeptidase: KEM63_13870; aminopeptidase N: pepN.
- NADP+ => NADPH. Isocitrate + NADP+ <=> 2-Oxoglutarate + CO2 + NADPH + H+ (R00267, EC 1.1.1.42). Catalysed by isocitrate dehydrogenase: icd (KEM63_08010).
- NADP+ => NADPH. beta-D-Glucose 6-phosphate + NADP+ <=> D-Glucono-1,5-lactone 6-phosphate + NADPH + H+ (R02736, EC 1.1.1.363, 1.1.1.49). Catalysed by glucose-6-phosphate 1-dehydrogenase: zwf (KEM63_16590).
- L-Ornithine => Putrescine. L-Ornithine <=> Putrescine + CO2 (R00670, EC 4.1.1.17). Catalysed by ornithine decarboxylase: KEM63_02790.

## Modules complete in this genome
- Glutathione biosynthesis, glutamate => glutathione (M00118)
